One subsystem of AGORA2 Lactobacillus gasseri ERR2221164, a genome-scale metabolic model of Lactobacillus gasseri ERR2221164, version 2.01: 3 reactions and 3 genes.
Reactions are grouped by the subsystem they have in other AGORA2 strains.

1. glutamate racemase, EC 5.1.1.3
   D-Glutamate <=> L-glutamate  (cytoplasm)
   Genes: ERR2221164.contigs.RAST.CDS.722

2. Glutamine Synthetase, EC 6.3.1.2
   ATP + L-glutamate + Ammonium => ADP + L-glutamine + H+ + phosphate  (cytoplasm)
   Genes: ERR2221164.contigs.RAST.CDS.343

3. glutaminase, EC 1.4.1.13, 1.4.7.1, 3.5.1.2, 3.5.1.38, 4.3.3.6, 6.3.4.2, 6.3.5.2, 6.3.5.4, 6.3.5.5
   L-glutamine + H2O => L-glutamate + Ammonium  (cytoplasm)
   Genes: ERR2221164.contigs.RAST.CDS.1356

Subsystem: Glutamate metabolism